CD2
Organism: Ovis aries

Receptors in cell-cell communication lists:
- CD59 (CD59 glycoprotein (Fragment)): listed by ConnectomeDB2025; inferred from the human pair; PMID 1385156
- ENSOARG00020000728: listed by ConnectomeDB2025; inferred from the human pair; PMID 29904386, 7520278
- ENSOARG00020032456: listed by ConnectomeDB2025; inferred from the human pair; PMID 12356317